Phosphatidylglycerol biosynthesis in Tepidibacter formicigenes DSM 15518

Class: Phospholipid metabolism. Proteins placed by automatic annotation (unreviewed entries).

Sub-pathway: phosphatidylglycerol from CDP-diacylglycerol
Step 1 of 2: CDP-diacylglycerol--glycerol-3-phosphate 1-phosphatidyltransferase (EC 2.7.8.5). Genes: SAMN02744037_00089 (A0A1M6JE03)
  a CDP-1,2-diacyl-sn-glycerol + sn-glycerol 3-phosphate = a 1,2-diacyl-sn-glycero-3-phospho-(1'-sn-glycero-3'-phosphate) + CMP + H(+) [RHEA:12593]
